Spermidine biosynthesis in Natronobacterium haloterrestre

Class: Amine and polyamine biosynthesis. Proteins placed by automatic annotation (unreviewed entries).

Sub-pathway: spermidine from putrescine
Step 1 of 1: spermidine synthase (EC 2.5.1.16). Genes: speE (SAMN05444422_102450, A0A1I1EN09)
  S-adenosyl 3-(methylsulfanyl)propylamine + putrescine = S-methyl-5'-thioadenosine + spermidine + H(+) [RHEA:12721]
